Aminosugar metabolism in Brevundimonas diminuta 470 4
Subsystem of AGORA2 Brevundimonas diminuta 470 4, a genome-scale metabolic model of Brevundimonas diminuta 470 4, version 2.01. It holds 8 reactions and 8 genes.

- N-acetyl-D-mannosamine 6-phosphate(2-) ⇌ N-acetyl-D-glucosamine 6-phosphate(2-) in the cytosol. N-acetylmannosamine 6-phosphate epimerase (EC 5.1.3.9), encoded by g.29103.CDS.1113.
- CDPglucose → CDP-4-dehydro-6-deoxy-D-glucose + H2O in the cytosol. CDPglucose 4,6-hydro-lyase (EC 4.2.1.45), encoded by g.29103.CDS.2648.
- D-Fructose 6-phosphate + L-glutamine → D-Glucosamine 6-phosphate + L-glutamate in the cytosol. Glutamine-Fructose-6-Phosphate Transaminase (EC 2.6.1.16), encoded by 1035191.3.2538.peg.
- UDP-N-acetyl-D-mannosamine + Undecaprenyl diphospho N-acetyl-glucosamine ⇌ N-Acetyl-beta-D-mannosaminyl-1,4-N-acetyl-D- glucosaminyldiphosphoundecaprenol + H+ + UDP in the cytosol. beta-1,4-N-acetylmannosaminyltransferase (EC 2.4.1.187), encoded by g.29103.CDS.3047.
- N-Acetyl-D-glucosamine 1-phosphate + H+ + UTP → Diphosphate + UDP-N-acetyl-alpha-D-glucosamine(2-) in the cytosol. UDP-N-Acetylglucosamine Diphosphorylase (EC 2.7.7.23), encoded by 1035191.3.3026_5_4.peg.
- UDP-N-acetyl-alpha-D-glucosamine(2-) ⇌ UDP-N-acetyl-D-galactosamine(2-) in the cytosol. UDP-N-Acetylglucosamine 4-Epimerase (EC 5.1.3.7), encoded by g.29103.CDS.2627.
- (R)-3-Hydroxytetradecanoyl-[acyl-carrier protein] + UDP-N-acetyl-alpha-D-glucosamine(2-) ⇌ acyl carrier protein + UDP-3-O-(3-hydroxytetradecanoyl)-N-acetylglucosamine in the cytosol. UDP-N-acetylglucosamine acyltransferase (EC 2.3.1.129), encoded by g.29103.CDS.1310.
- Phosphoenolpyruvate + UDP-N-acetyl-alpha-D-glucosamine(2-) ⇌ phosphate + UDP-N-acetyl-3-O-(1-carboxyvinyl)-D-glucosamine in the cytosol. UDP-N-acetylglucosamine 1-carboxyvinyltransferase (EC 2.5.1.7), encoded by g.29103.CDS.2479.